Organism: Mus musculus (translated from human by orthology)
Evidence: text mining, prediction, high-throughput screens or automatic expansion of pathway diagrams; not curated as such by hand

Text-mined or predicted regulation:
Transcription factors without a cited paper, each regulates transcription of [this gene product]: Ar, Cebpa, E2f1, Egr1, Esr1, Fos, Foxa1, Foxp1, Gata2, Gata3, Hnf4a, Stat1, Tp53 [PAZAR, DoRothEA confidence D]; Atf4, Bach1, Bcl11a, Hif1a, Klf9, Mitf, Nanog, Nfe2l1, Pgr, Pou5f1, Terf1, Zfp273, Zfp457, Zfp58, Zfp595, Zfp708, Zfp738, Zfp85, Znf728 [ReMap, DoRothEA confidence D]; Ctcf [HOCOMOCO, JASPAR, PAZAR, ReMap, DoRothEA confidence B]; Prdm14, Tfap2c [PAZAR, ReMap, DoRothEA confidence B]

Target: Grik4
Identifier: Q8BMF5
Protein name: Glutamate receptor ionotropic, kainate 4